Target: Commd1
Organism: Mus musculus (translated from human by orthology)
Evidence: text mining, prediction, high-throughput screens or automatic expansion of pathway diagrams; not curated as such by hand
Identifier: Q8K4M5
Protein name: COMM domain-containing protein 1

Text-mined or predicted regulation:
Arnt (Aryl hydrocarbon receptor nuclear translocator) induces transcription of Commd1 [ExTRI; PMID 20458141]
Transcription factors without a cited paper, each regulates transcription of Commd1: Cebpa, Ctcf, E2f1, Egr1, Esr1, Ets1, Fos, Foxa1, Gata2, Gata3, Hnf4a, Mitf, Stat1, Tal1, Tfap2c, Tp53 [PAZAR, DoRothEA confidence D]; Erg, Gtf2b, Hsf1, Kmt2b, Lyl1, Mef2c, Rbpj, Runx1, Runx3, Spi1, Spib, Srf, Tbx21, Terf1 [ReMap, DoRothEA confidence D]; Rfx5 [HOCOMOCO, ReMap, DoRothEA confidence C]